FMN biosynthesis in Hyphomicrobium denitrificans 1NES1

Class: Cofactor biosynthesis. Proteins placed by automatic annotation (unreviewed entries).

Sub-pathway: FMN from riboflavin (ATP route)
Step 1 of 1: riboflavin kinase (EC 2.7.1.26); FAD synthase (EC 2.7.7.2). Genes: HYPDE_36628 (N0B9V6)
  riboflavin + ATP = FMN + ADP + H(+) [RHEA:14357]
  FMN + ATP + H(+) = FAD + diphosphate [RHEA:17237]
